# Carbohydrate metabolism > nucleotide sugar biosynthesis > GDP-D-mannose biosynthesis > GDP-D-mannose pyrophosphorylase activator (KONJAC)

Organism: Vanilla planifolia
Source: MapMan bin assignment (PLAZA 5.0)

Genes assigned to this bin (1):
- HPP92_012512

Identifier: 3.13.1.2
Parent bin: Carbohydrate metabolism > nucleotide sugar biosynthesis > GDP-D-mannose biosynthesis
